MapMan bin: Protein modification > glycosylation > N-linked glycosylation > dolichol-phosphate biosynthesis > cis-prenyltransferase (LEW1)
Species: Marchantia polymorpha
Database: MapMan bin assignment (MapMan store resource 538)
Identifier: 18.1.1.1.3
Parent bin: Protein modification > glycosylation > N-linked glycosylation > dolichol-phosphate biosynthesis

Genes assigned to this bin (1):
- mapoly0014s0198
